Pathway: ABC transporters - Nitrosopumilus sp. K4
KEGG pathway nip02010
Organism: Nitrosopumilus sp. K4 (Prokaryotes > Archaea > Nitrososphaerota > Nitrosopumilus)
Derived from the reference map by orthology, which does not show that the pathway is active here.
Class: Environmental Information Processing > Membrane transport

[Interactions and regulation (reference wiring, genes placed by orthology)]
  Lipopolysaccharide is linked to the complex of NsoK4_00470 [wzt] + NsoK4_00475 [wzm] (relation type not given).
  Alkanesulfonate is linked to the complex of NsoK4_01615 [ssuB] + NsoK4_01620 [ssuC] + NsoK4_01610 [ssuA] (relation type not given).
  Lipoprotein is linked to the complex of NsoK4_09825 [lolD] + NsoK4_09820 [lolC_E_F] (relation type not given).
  Zinc cation is linked to the complex of NsoK4_00020 [znuC] + NsoK4_00025 [znuB] + NsoK4_00015 [znuA] (relation type not given).

[Genes]
  NsoK4_01610: ABC transporter substrate-binding protein [K15553]
  NsoK4_01620: ABC transporter permease [K15554]
  NsoK4_01615: ABC transporter ATP-binding protein [K15555; EC 7.6.2.14]
  NsoK4_00015: zinc ABC transporter substrate-binding protein [K09815]
  NsoK4_00025: metal ABC transporter permease [K09816]
  NsoK4_00020: metal ABC transporter ATP-binding protein [K09817; EC 7.2.2.20]
  NsoK4_00475: ABC transporter permease [K09690]
  NsoK4_00470: ABC transporter ATP-binding protein [K09691; EC 7.5.2.14]
  NsoK4_09820: ABC transporter permease [K09808]
  NsoK4_09825: ABC transporter ATP-binding protein [K09810; EC 7.6.2.-]
